MapMan bin: Solute transport > channels > VIC superfamily > cation channel (DMI1)
Species: Oryza sativa Kitaake
Database: MapMan bin assignment (PLAZA 5.0)
Identifier: 24.3.2.5
Parent bin: Solute transport > channels > VIC superfamily

Genes assigned to this bin (3):
- OsKitaake01g414700
- OsKitaake03g048900
- OsKitaake03g410600
